One subsystem of EMBL GEMs Sphingobacterium spiritivorum ATCC 33861, a genome-scale metabolic model of Sphingobacterium spiritivorum ATCC 33861: 27 reactions and 18 genes.
The model file names no subsystems; reactions are grouped by the subsystem or pathway that their identifiers have in BiGG, VMH, KEGG or MetaCyc, so a group may be only a fragment of its pathway.

- D-Alanyl-D-alanine + H2O -> 2 D-Alanine in the cytosol. D-alanine-D-alanine dipeptidase (EC 3.4.13.22), encoded by WP_002999402.1.
- L-alanine-D-glutamate <-> L-alanine-L-glutamate in the cytosol. L-alanyl-gamma-glutamate epimerase (EC 5.1.1.20), encoded by WP_002993436.1.
- L-alanine-L-glutamate + H2O -> L-Alanine + L-Glutamate in the cytosol. L-alanyl-gamma-L-glutamate peptidase (EC 3.4.13.18), encoded by I6J01_RS18315.
- H2O + Two disacharide linked murein units, pentapeptide crosslinked tetrapeptide (A2pm->D-ala) (middle of chain) -> Two linked disacharide pentapeptide and tetrapeptide murein units (uncrosslinked, middle of chain) in the periplasm. Murein D,D-endopeptidase (murein5px4p) (periplasm), encoded by WP_002995832.1 or WP_002997131.1.
- H2O + Three disacharide linked murein units (tetrapeptide crosslinked tetrapeptide (A2pm->D-ala) & tetrapeptide corsslinked tetrapeptide (A2pm->D-ala)) (middle of chain) -> Three disacharide linked murein units (tetrapeptide crosslinked tetrapeptide (A2pm->D-ala), one uncrosslinked tetrapaptide) (middle of chain) in the periplasm. Murein D,D-endopeptidase (murein4px4px4p) (periplasm), encoded by WP_002995832.1 or WP_002997131.1.
- Three disacharide linked murein units (tetrapeptide crosslinked tetrapeptide (A2pm->D-ala), one uncrosslinked tetrapaptide) (middle of chain) -> N-Acetyl-D-glucosamine(anhydrous)N-Acetylmuramyl-tetrapeptide + Two disacharide linked murein units, tetrapeptide corsslinked tetrapeptide (A2pm->D-ala) (middle of chain) in the periplasm. Murein lytic transglycosylase (murein4px4p4p) (periplasm), encoded by I6J01_RS03350.
- N-Acetyl-D-glucosamine(anhydrous)N-Acetylmuramyl-tetrapeptide [periplasm] + H+ [periplasm] -> N-Acetyl-D-glucosamine(anhydrous)N-Acetylmuramyl-tetrapeptide [cytosol] + H+ [cytosol]. GlcNAc-anhMurNAc tetrapeptide transport in via proton symport (periplasm), no gene assigned.
- N-Acetyl-D-glucosamine(anhydrous)N-Acetylmuramyl-tetrapeptide + H2O -> L-alanine-D-glutamate-meso-2,6-diaminoheptanedioate-D-alanine + N-Acetyl-D-glucosamine(anhydrous)N-Acetylmuramic acid in the cytosol. N-Acetyl-D-glucosamine(anhydrous)N-Acetylmuramyl-tetrapeptide amidase, encoded by I6J01_RS12065 or I6J01_RS07980.
- L-alanine-D-glutamate-meso-2,6-diaminoheptanedioate-D-alanine + H2O -> L-alanine-D-glutamate-meso-2,6-diaminoheptanedioate + D-Alanine in the cytosol. Tetrapeptide L,D-carboxypeptidase, encoded by I6J01_RS02340 or I6J01_RS11515.
- L-alanine-D-glutamate-meso-2,6-diaminoheptanedioate + ATP + UDP-N-acetylmuramate -> ADP + H+ + Phosphate + UDP-N-acetylmuramoyl-L-alanyl-D-gamma-glutamyl-meso-2,6-diaminopimelate in the cytosol. UDP-N-acetylmuramate:L-alanyl-gamma-D-glutamyl-meso-diaminopimelate ligase, encoded by I6J01_RS18090.
- L-alanine-D-glutamate-meso-2,6-diaminoheptanedioate-D-alanine + ATP + UDP-N-acetylmuramate -> ADP + H+ + Phosphate + UDP-N-acetylmuramoyl-L-alanyl-D-gamma-glutamyl-meso-2,6-diaminopimelate-D-alanine in the cytosol. UDP-N-acetylmuramate:L-alanyl-gamma-D-glutamyl-meso-diaminopimelate-D-alanine ligase, encoded by I6J01_RS18090.
- H2O + UDP-N-acetylmuramoyl-L-alanyl-D-gamma-glutamyl-meso-2,6-diaminopimelate-D-alanine -> D-Alanine + UDP-N-acetylmuramoyl-L-alanyl-D-gamma-glutamyl-meso-2,6-diaminopimelate in the cytosol. UDP-N-acetylmuramoyl-L-alanyl-D-gamma-glutamyl-meso-2,6-diaminopimelate-D-alanine L,D-carboxypeptidase, encoded by I6J01_RS02340 or I6J01_RS11515.
- N-Acetyl-D-glucosamine(anhydrous)N-Acetylmuramic acid + H2O -> N-Acetyl-D-glucosamine + 1,6-anhydrous-N-Acetylmuramate in the cytosol. N-Acetyl-D-glucosamine(anhydrous)N-Acetylmuramyl beta -1,4-N-acetylglucosaminidase, no gene assigned.
- N-Acetyl-D-glucosamine + ATP -> N-Acetyl-D-glucosamine 6-phosphate + ADP + H+ in the cytosol. N-acetylglucosamine kinase (EC 2.7.1.59), no gene assigned.
- 1,6-anhydrous-N-Acetylmuramate + ATP + H2O -> N-acetylmuramate 6-phosphate + ADP + H+ in the cytosol. 1,6-anhydrous-N-Acetylmuramate kinase, encoded by I6J01_RS08040.
- N-Acetyl-D-glucosamine(anhydrous)N-Acetylmuramyl-tetrapeptide + H2O -> D-Alanine + N-Acetyl-D-glucosamine(anhydrous)N-Acetylmuramyl-tripeptide in the cytosol. N-Acetyl-D-glucosamine(anhydrous)N-Acetylmuramyl-tetrapeptide L,D-carboxypeptidase, encoded by I6J01_RS02340 or I6J01_RS11515.
- N-Acetyl-D-glucosamine(anhydrous)N-Acetylmuramyl-tripeptide + H2O -> L-alanine-D-glutamate-meso-2,6-diaminoheptanedioate + N-Acetyl-D-glucosamine(anhydrous)N-Acetylmuramic acid in the cytosol. N-Acetyl-D-glucosamine(anhydrous)N-Acetylmuramyl-tripeptide amidase, encoded by I6J01_RS12065 or I6J01_RS07980.
- N-Acetyl-D-glucosamine(anhydrous)N-Acetylmuramyl-tetrapeptide + H2O -> N-Acetyl-D-glucosamine + 1,6-anhydrous-N-Acetylmuramyl-tetrapeptide in the cytosol. N-Acetyl-D-glucosamine(anhydrous)N-Acetylmuramyl-tetrapeptide beta -1,4-N-acetylglucosaminidase, no gene assigned.
- 1,6-anhydrous-N-Acetylmuramyl-tetrapeptide + H2O -> L-alanine-D-glutamate-meso-2,6-diaminoheptanedioate-D-alanine + 1,6-anhydrous-N-Acetylmuramate in the cytosol. Anhydrous-N-Acetylmuramyl-tetrapeptide amidase, encoded by I6J01_RS12065 or I6J01_RS07980.
- 1,6-anhydrous-N-Acetylmuramyl-tetrapeptide + H2O -> D-Alanine + 1,6-anhydrous-N-Acetylmuramyl-tripeptide in the cytosol. Anhydrous-N-Acetylmuramyl-tetrapeptide L,D-carboxypeptidase, encoded by I6J01_RS02340 or I6J01_RS11515.
- 1,6-anhydrous-N-Acetylmuramyl-tripeptide + H2O -> L-alanine-D-glutamate-meso-2,6-diaminoheptanedioate + 1,6-anhydrous-N-Acetylmuramate in the cytosol. Anhydrous-N-Acetylmuramyl-tripeptide amidase, encoded by I6J01_RS12065 or I6J01_RS07980.
- H2O + Two disacharide linked murein units, tetrapeptide corsslinked tetrapeptide (A2pm->D-ala) (middle of chain) -> Two linked disacharide tetrapeptide murein units (uncrosslinked, middle of chain) in the periplasm. Murein D,D-endopeptidase (murein4px4p) (periplasm), encoded by WP_002995832.1 or WP_002997131.1.
- Two linked disacharide tetrapeptide murein units (uncrosslinked, middle of chain) -> 2 N-Acetyl-D-glucosamine(anhydrous)N-Acetylmuramyl-tetrapeptide in the periplasm. Murein lytic transglycosylase (murein4p4p) (periplasm), encoded by I6J01_RS03350.
- H2O + Two disacharide linked murein units, pentapeptide corsslinked tripeptide (A2pm->A2pm) (middle of chain) -> Two linked disacharide pentapeptide and tripeptide murein units (uncrosslinked, middle of chain) in the periplasm. Murein L,D-endopeptidase (murein5px3p) (periplasm), encoded by I6J01_RS03360 or I6J01_RS19490 or I6J01_RS11250 or sppA or I6J01_RS06235 or I6J01_RS15010.
- Two linked disacharide tetrapeptide and tripeptide murein units (uncrosslinked, middle of chain) -> N-Acetyl-D-glucosamine(anhydrous)N-Acetylmuramyl-tripeptide + N-Acetyl-D-glucosamine(anhydrous)N-Acetylmuramyl-tetrapeptide in the periplasm. Murein lytic transglycosylase (murein4p3p) (periplasm), encoded by I6J01_RS03350.
- N-Acetyl-D-glucosamine(anhydrous)N-Acetylmuramyl-tripeptide [periplasm] + H+ [periplasm] -> N-Acetyl-D-glucosamine(anhydrous)N-Acetylmuramyl-tripeptide [cytosol] + H+ [cytosol]. GlcNAc-anhMurNAc tripeptide transport in via proton symport (periplasm), no gene assigned.
- Two linked disacharide tripeptide murein units (uncrosslinked, middle of chain) -> 2 N-Acetyl-D-glucosamine(anhydrous)N-Acetylmuramyl-tripeptide in the periplasm. Murein lytic transglycosylase (murein3p3p) (periplasm), encoded by I6J01_RS03350.

Subsystem: Murein Recycling